Organism: Mycena chlorophos. Proteins placed by automatic annotation (unreviewed entries).

Sub-pathway: (R)-lactate from methylglyoxal
Step 1 of 2: lactoylglutathione lyase (EC 4.4.1.5). Genes: HMN09_00560000 (A0A8H6T8D3)
  (R)-S-lactoylglutathione = methylglyoxal + glutathione [RHEA:19069]
Step 2 of 2: hydroxyacylglutathione hydrolase (EC 3.1.2.6). Genes: HMN09_00035000 (A0A8H6TP01), HMN09_00032700 (A0A8H6TTL6), HMN09_00034100 (A0A8H6TTM1)
  an S-(2-hydroxyacyl)glutathione + H2O = a 2-hydroxy carboxylate + glutathione + H(+) [RHEA:21864]

Pathway: methylglyoxal degradation (secondary metabolite metabolism) in Mycena chlorophos.
